DUMP biosynthesis in Bifidobacterium adolescentis ATCC 15703

Class: Pyrimidine metabolism. Proteins placed by automatic annotation (unreviewed entries).

Sub-pathway: dUMP from dCTP (dUTP route)
Step 2 of 2: dUTP diphosphatase (EC 3.6.1.23). Genes: dut (BAD_1003, A1A251)
  dUTP + H2O = dUMP + diphosphate + H(+) [RHEA:10248]
